Pathway: Amphetamine addiction - Phyllostomus hastatus (greater spear-nosed bat)
KEGG pathway phas05031
Organism: Phyllostomus hastatus (greater spear-nosed bat) (Eukaryotes > Animals > Mammals > Chiroptera)
Projected from a reference pathway through KEGG orthologs, so not all of it need apply to this organism.
Class: Human Diseases > Substance dependence

[Interactions and regulation (reference wiring, genes placed by orthology)]
  Dopamine activates DRD1.
  Amfetamine (INN) inhibits MAOA/MAOB.
  PRKCA/PRKCB/PRKCG activates SLC6A3.
  SLC6A3 binds STX1A.
  L-Glutamate activates GRIN1 group (GRIN1, GRIN2A, GRIN2B, GRIN2C, GRIN2D, GRIN3A, GRIN3B) and GRIA1 group (GRIA1, GRIA2, GRIA3, GRIA4).
  Calcium cation binds CALM1 group (CALM1, CALML4, CALM2, CALM3, CALML3, CALML6, 123821009 [CALM], 123831240 [CALM]).
  CALM1 group activates CAMK2A group (CAMK2A, CAMK2B, CAMK2D, CAMK2G, CAMK4).
  CAMK2A group activates CREB1 group (CREB1, ATF2, ATF4, CREB3L4, CREB3L1, CREB3L3, CREB3, CREB3L2, CREB5, ATF6B).
  CREB1 group induces expression of PDYN, ARC and FOS.
  Amfetamine (INN) activates TH.
  Amfetamine (INN) activates CAMK2B group (CAMK2A, CAMK2B, CAMK2D, CAMK2G).
  CAMK2B group activates SLC6A3.
  DRD1 activates GNAS/123815116 [GNAS].
  GNAS/123815116 [GNAS] activates ADCY5.
  ADCY5 activates 3',5'-Cyclic AMP.
  3',5'-Cyclic AMP activates PRKACB/PRKACA.
  PRKACB/PRKACA activates GRIA1 group, GRIN1 group and CACNA1C/CACNA1D by phosphorylation.
  PPP1R1B inhibits PPP1CC/PPP1CB/PPP1CA.
  PPP1CC/PPP1CB/PPP1CA inhibits CREB1 group by dephosphorylation.
  CALM1 group activates PPP3CA group (PPP3CA, PPP3CB, PPP3CC, PPP3R1, PPP3R2).
  CREB1 group induces expression of FOSB.
  FOSB binds JUN, SIRT1 and HDAC2/HDAC1.
  FOSB represses expression of FOS.
  SIRT1 represses expression of FOS.
  HDAC2/HDAC1 represses expression of FOS.

[Genes]
  MAOA (123832721): amine oxidase [flavin-containing] A [K00274; EC 1.4.3.4]
  MAOB (123832792): amine oxidase [flavin-containing] B isoform X1 [K00274; EC 1.4.3.4]
  TH (123807340): tyrosine 3-monooxygenase [K00501; EC 1.14.16.2]
  DDC (123811610): aromatic-L-amino-acid decarboxylase [K01593; EC 4.1.1.28, 4.1.1.105]
  CALM1 (123808002): calmodulin-1 [K02183]
  CALML4 (123808036): calmodulin-like protein 4 isoform X1 [K02183]
  CALM2 (123811737): calmodulin-2 [K02183]
  123821009: calmodulin-1-like [K02183]
  CALM3 (123823025): calmodulin-3 [K02183]
  CALML3 (123831226): calmodulin-like protein 3 [K02183]
  123831240: calmodulin-like [K02183]
  CALML6 (123831845): calmodulin-like protein 6 isoform X1 [K02183]
  PRKCA (123817558): protein kinase C alpha type [K02677; EC 2.7.11.13]
  DRD1 (123806765): D(1A) dopamine receptor [K04144]
  PRKACB (123816440): cAMP-dependent protein kinase catalytic subunit beta isoform X1 [K04345; EC 2.7.11.11]
  PRKACA (123828245): cAMP-dependent protein kinase catalytic subunit alpha [K04345; EC 2.7.11.11]
  PPP3CA (123806766): serine/threonine-protein phosphatase 2B catalytic subunit alpha isoform isoform X1 [K04348; EC 3.1.3.16]
  PPP3CB (123820880): serine/threonine-protein phosphatase 2B catalytic subunit beta isoform isoform X1 [K04348; EC 3.1.3.16]
  PPP3CC (123828197): serine/threonine-protein phosphatase 2B catalytic subunit gamma isoform isoform X1 [K04348; EC 3.1.3.16]
  ATF4 (123816126): cyclic AMP-dependent transcription factor ATF-4 [K04374]
  FOS (123808226): proto-oncogene c-Fos [K04379]
  JUN (123831409): transcription factor AP-1 [K04448]
  ATF2 (123808666): cyclic AMP-dependent transcription factor ATF-2 isoform X1 [K04450]
  CAMK2A (123806400): calcium/calmodulin-dependent protein kinase type II subunit alpha isoform X1 [K04515; EC 2.7.11.17]
  CAMK2B (123811379): calcium/calmodulin-dependent protein kinase type II subunit beta isoform X1 [K04515; EC 2.7.11.17]
  CAMK2D (123813723): calcium/calmodulin-dependent protein kinase type II subunit delta isoform X1 [K04515; EC 2.7.11.17]
  CAMK2G (123821027): calcium/calmodulin-dependent protein kinase type II subunit gamma isoform X1 [K04515; EC 2.7.11.17]
  STX1A (123806364): syntaxin-1A [K04560]
  123815116: guanine nucleotide-binding protein G(s) subunit alpha [K04632]
  GNAS (123815292): guanine nucleotide-binding protein G(s) subunit alpha isoforms XLas isoform X1 [K04632]
  CACNA1C (123813423): voltage-dependent L-type calcium channel subunit alpha-1C [K04850]
  CACNA1D (123814577): voltage-dependent L-type calcium channel subunit alpha-1D isoform X1 [K04851]
  SLC6A3 (123824758): sodium-dependent dopamine transporter [K05036]
  GRIA1 (123809801): glutamate receptor 1 isoform X1 [K05197]
  GRIA2 (123813766): glutamate receptor 2 isoform X1 [K05198]
  GRIA3 (123827777): glutamate receptor 3 isoform X1 [K05199]
  GRIA4 (123818418): glutamate receptor 4 isoform X1 [K05200]
  GRIN1 (123823352): glutamate receptor ionotropic, NMDA 1 isoform X1 [K05208]
  GRIN2A (123815475): glutamate receptor ionotropic, NMDA 2A [K05209]
  GRIN2B (123813112): glutamate receptor ionotropic, NMDA 2B [K05210]
  GRIN2C (123817411): glutamate receptor ionotropic, NMDA 2C isoform X1 [K05211]
  GRIN2D (123830290): glutamate receptor ionotropic, NMDA 2D [K05212]
  GRIN3A (123820197): glutamate receptor ionotropic, NMDA 3A isoform X1 [K05213]
  GRIN3B (123813918): glutamate receptor ionotropic, NMDA 3B [K05214]
  CAMK4 (123818083): calcium/calmodulin-dependent protein kinase type IV [K05869; EC 2.7.11.17]
  CREB1 (123828120): cyclic AMP-responsive element-binding protein 1 isoform X1 [K05870]
  HDAC2 (123821996): histone deacetylase 2 [K06067; EC 3.5.1.98]
  HDAC1 (123831782): histone deacetylase 1 isoform X1 [K06067; EC 3.5.1.98]
  PPP3R1 (123811378): calcineurin subunit B type 1 [K06268]
  PPP3R2 (123820198): calcineurin subunit B type 2 [K06268]
  PPP1CC (123821109): serine/threonine-protein phosphatase PP1-gamma catalytic subunit [K06269; EC 3.1.3.16]
  PPP1CB (123822478): serine/threonine-protein phosphatase PP1-beta catalytic subunit [K06269; EC 3.1.3.16]
  PPP1CA (123829523): serine/threonine-protein phosphatase PP1-alpha catalytic subunit [K06269; EC 3.1.3.16]
  ADCY5 (123826843): adenylate cyclase type 5 isoform X1 [K08045; EC 4.6.1.1]
  SLC18A1 (123828380): chromaffin granule amine transporter [K08155]
  SLC18A2 (123828675): synaptic vesicular amine transporter [K08155]
  FOSB (123822975): protein fosB [K09029]
  CREB5 (123811809): cyclic AMP-responsive element-binding protein 5 isoform X1 [K09047]
  CREB3L4 (123804840): cyclic AMP-responsive element-binding protein 3-like protein 4 [K09048]
  CREB3L1 (123810038): cyclic AMP-responsive element-binding protein 3-like protein 1 isoform X1 [K09048]
  CREB3L3 (123813639): cyclic AMP-responsive element-binding protein 3-like protein 3 isoform X1 [K09048]
  CREB3 (123819667): cyclic AMP-responsive element-binding protein 3 isoform X1 [K09048]
  CREB3L2 (123829665): cyclic AMP-responsive element-binding protein 3-like protein 2 isoform X1 [K09048]
  ATF6B (123810486): cyclic AMP-dependent transcription factor ATF-6 beta isoform X1 [K09049]
  SIRT1 (123821051): NAD-dependent protein deacetylase sirtuin-1 isoform X1 [K11411; EC 2.3.1.286]
  PPP1R1B (123817715): protein phosphatase 1 regulatory subunit 1B isoform X1 [K15494]
  PDYN (123815145): proenkephalin-B isoform X1 [K15840]
  ARC (123833165): activity-regulated cytoskeleton-associated protein [K15867]
  PRKCB (123825494): protein kinase C beta type isoform X1 [K19662; EC 2.7.11.13]
  PRKCG (123824140): protein kinase C gamma type [K19663; EC 2.7.11.13]
